EMBL GEMs Salinispira pacifica L21 RPul D2: Exchange and demand reactions
Organism: Salinispira pacifica L21 RPul D2
138 reactions.

Boundary reactions, extracellular space, both ways: D-Glucose; H2O; 1,4-alpha-D-glucan; H+; Bicarbonate; 2-Phosphoglycolate; L-Leucine; 3-Methylbutanoic acid; L-Alanine; Chloride; Dextrin; L-Arabinose; L Arabinitol; 4-Aminobutanoate; Acetoacetate; Acetaldehyde; Acetate; Phosphate; Ammonium; Adenine; L-Asparagine; L-Serine; L-Threonine; L-Arginine; Cys-Gly; Maltose; Maltotriose; Starch n=1200 repeat units (300 repeat units amylose, 900 repeat units amylopectin, corresponds to potatoe starch); Amylose (n=300 repeat units, alpha-1,4-glc); N-Acetyl-D-glucosamine(anhydrous)N-Acetylmuramic acid; D Arabinose; Fe3+; L-Lysine; Ornithine; Arsenite; Arsenate; Potassium; L-Proline; Cellobiose; Methanol; Butyrate (n-C4:0); Benzaldehyde; Benzoate; Calcium; Choline sulfate; N,N'-diacetylchitobiose; Citrate; Magnesium; Mn2+; Co2+; Zinc; Succinate; Formate; Cold adapted KDO(2)-lipid (A); Oxalate; CO2; Coenzyme A; Cu2+; O2; L-Glutamate; Decanoate (n-C10:0); 2-Dehydro-3-deoxy-D-gluconate; D-Lactate; Deoxyribose; Ethanolamine; Ethanol; H2; Fe2+; Enterochelin; Fe-enterobactin; D-Fructose; Fumarate; D-Glucose 1-phosphate; Alpha-D-Galactose 1-phosphate; D-Galactose; D-Gluconate; D-Glucuronate; Beta-1,3/1,4-glucan (Barley, n=6, Glc beta1->3,4 Glc); Beta-1,3/1,4-glucan (Barley, n=4, Glc beta1->3,4 Glc); Glycine betaine; Glycolate; Glycogen (n=1500 repeat units) (glc alpha 1,4/6 glc); Glycerol; Guanine; Carbonic acid; Hydrogen sulfide; 4-Hydroxyphenylacetate; Hypoxanthine; Taurine; L-Isoleucine; Myo-Inositol; Lactose; L-Lactate; Laminaribiose; Laminarin (n=30 repeat units, beta -1,3 glc); Maltoheptaose; D-Mannose; Mannotetraose; Melibiose; Undecaprenyl diphosphate; Nitrite; Nitrate; Octanoate (n-C8:0); Phenylacetic acid; (R)-Pantothenate; Propionate (n-C3:0); L-Prolinylglycine; Putrescine; Pullulan (n=1200 repeat units, alpha-1,4 and alph-1,6 bounds); Pyruvate; Sulfate; L-Valine; Raffinose; Ribitol; Spermidine; Urea; D-Ribose; Salmochelin-S4-Fe-III; Salmochelin-S4; D-Sorbitol; Shikimate; Sulfur; Sucrose; Thiamin; Toluene; Trehalose; Thiosulfate; Undecaprenyl phosphate; Uracil; Xylan (12 backbone units, 3 glcur side chain); Xylan (4 backbone units, 1 glcur side chain); Xylan (8 backbone units, 2 glcur side chain); Xylotriose; D-Xylose; Xylobiose.
Boundary reactions, cytosol, leaves the system: 5'-deoxyribose; 4-hydroxy-5-methyl-3(2H)-furanone; Lipoate (protein bound).